Cellular respiration > oxidative phosphorylation > NADH dehydrogenase complex > non-core modules > component CAL
Sorghum bicolor, MapMan bin assignment (PLAZA 5.0)

Identifier: 2.4.1.4.11
Parent bin: Cellular respiration > oxidative phosphorylation > NADH dehydrogenase complex > non-core modules

Genes assigned to this bin (1):
- LOC8059582 (gamma carbonic anhydrase-like 2, mitochondrial)
